Methylglyoxal Metabolism in Sphingopyxis terrae NBRC 15098 203 1
Subsystem of EMBL GEMs Sphingopyxis terrae NBRC 15098 203 1, a genome-scale metabolic model of Sphingopyxis terrae NBRC 15098 203 1. It holds 6 reactions and 7 genes.
The model file names no subsystems; reactions are grouped by the subsystem or pathway that their identifiers have in BiGG, VMH, KEGG or MetaCyc, so a group may be only a fragment of its pathway.

- H+ + D-Lactaldehyde + NADH <-> (R)-Propane-1,2-diol + NAD+ in the cytosol. Lacaldehyde reductase (R-propane-1,2-diol forming) (EC 1.1.1.77), encoded by WP_062903040.1.
- Dihydroxyacetone phosphate -> Methylglyoxal + Phosphate in the cytosol. Methylglyoxal synthase (EC 4.2.3.3), encoded by WP_052181962.1 (can also be spontaneous).
- H+ + Methylglyoxal + NADPH -> Acetol + NADP+ in the cytosol. Aldose reductase (methylglyoxal) (EC 1.1.1.-), encoded by WP_062900687.1.
- H+ + Methylglyoxal + NADPH -> L-Lactaldehyde + NADP+ in the cytosol. L-Lactaldehyde:NADP+ 1-oxidoreductase (EC 1.2.1.49), encoded by WP_062902588.1.
- Reduced glutathione + Methylglyoxal -> (R)-S-Lactoylglutathione in the cytosol. Lactoylglutathione lyase (EC 4.4.1.5), encoded by WP_058812516.1 or WP_062902043.1.
- H2O + (R)-S-Lactoylglutathione -> Reduced glutathione + H+ + D-Lactate in the cytosol. Hydroxyacylglutathione hydrolase (EC 3.1.2.6), encoded by WP_062902282.1.

Genes: WP_062900687.1, WP_062902282.1, WP_062902588.1, WP_062903040.1, WP_058812516.1, WP_062902043.1, WP_052181962.1